# Autoimmune thyroid disease - Dipodomys spectabilis (banner-tailed kangaroo rat)
KEGG pathway dsp05320
Organism: Dipodomys spectabilis (banner-tailed kangaroo rat) (Eukaryotes > Animals > Mammals > Rodents)
Genes are placed on KEGG's reference pathway by orthology. The organism may not use every step.
Class: Human Diseases > Immune disease

The classification of autoimmune throid disease (AITD) includes Hashimoto's thyroiditis (HT) or chronic autoimmune thyroiditis and its variants, Graves' disease (GD) and autoimmune atrophic thyroiditis or primary myxedema. HT is characterized by the presence of goitre, thyroid autoantibodies against thyroid peroxidase (TPO) and thyroglobulin (Tg) in serum and varying degrees of thyroid dysfunction. During HT, self-reactive CD4+ T lymphocytes (Th) recruit B cells and CD8+ T cells (CTL) into the thyroid. Disease progression leads to the death of thyroid cells and hypothyroidism. Both autoantibodies and thyroid-specific cytotoxic T lymphocytes (CTLs) have been proposed to be responsible for autoimmune thyrocyte depletion. In GD, the TSH-R is the most important autoantigen. Antibodies directed against it mimic the effects of the hormone on thyroid cells, TSH, stimulating autonomous production of thyroxine and triiodothyronine and causing hyperthyroidism. The presence of TSH-R-blocking antibodies that bind the TSH receptor in a similar fashion to the antibodies in patients with Grave's disease but that block rather than activate the receptor explains some cases of atrophic hypothyroidism.

[Interactions and regulation (reference wiring, genes placed by orthology)]
* Cd80/Cd86 activates Cd28.
* 122111099 [MHC2] group (122111099 [MHC2], 122111100 [MHC2], 122111152 [MHC2], 122111153 [MHC2], 122111154 [MHC2], 122111155 [MHC2], 122111156 [MHC2], 122111157 [MHC2], 122111160 [MHC2], 122111352 [MHC2], 122111353 [MHC2]) activates 122125452 [TRAV]/122125471 [TRAV].
* Faslg activates Fas.
* 122111313 [MHC1] group (122111313 [MHC1], 122111314 [MHC1], 122111316 [MHC1], 122111318 [MHC1], 122111319 [MHC1], 122111320 [MHC1], 122111321 [MHC1], 122111322 [MHC1], 122111324 [MHC1], 122111325 [MHC1], 122111326 [MHC1]) activates 122125452 [TRAV]/122125471 [TRAV].
* Cd40lg activates Cd40.
* Cd86 activates Cd28.

[Genes]
* Tpo (122100091): thyroid peroxidase [K00431; EC 1.11.1.8]
* 122113471: granzyme B-like [K01353; EC 3.4.21.79]
* 122113474: granzyme B-like [K01353; EC 3.4.21.79]
* Cd40 (122120440): tumor necrosis factor receptor superfamily member 5 isoform X1 [K03160]
* Cd40lg (122097106): CD40 ligand [K03161]
* Tshr (122118764): thyrotropin receptor [K04249]
* Faslg (122103807): tumor necrosis factor ligand superfamily member 6 [K04389]
* Fas (122116005): tumor necrosis factor receptor superfamily member 6 [K04390]
* Tshb (122118330): thyrotropin subunit beta [K05251]
* Cd80 (122098450): T-lymphocyte activation antigen CD80 isoform X1 [K05412]
* Cd86 (122098803): T-lymphocyte activation antigen CD86 isoform X1 [K05413]
* 122118940: interferon alpha [K05414]
* 122118944: interferon alpha [K05414]
* 122118945: interferon alpha [K05414]
* 122118948: interferon alpha [K05414]
* 122118949: interferon alpha [K05414]
* 122118950: interferon alpha [K05414]
* 122118956: interferon alpha [K05414]
* 122118961: interferon alpha [K05414]
* 122118984: interferon alpha [K05414]
* Il5 (122115486): interleukin-5 [K05428]
* Il2 (122119081): interleukin-2 [K05429]
* Il4 (122115397): interleukin-4 [K05430]
* Il10 (122109459): interleukin-10 [K05443]
* Cd28 (122096428): T-cell-specific surface glycoprotein CD28 isoform X1 [K06470]
* Ctla4 (122096436): cytotoxic T-lymphocyte protein 4 isoform X1 [K06538]
* 122111313: class I histocompatibility antigen, Gogo-B*0101 alpha chain-like isoform X1 [K06751]
* 122111314: patr class I histocompatibility antigen, A-126 alpha chain-like isoform X1 [K06751]
* 122111316: patr class I histocompatibility antigen, B-2 alpha chain-like isoform X1 [K06751]
* 122111318: saoe class I histocompatibility antigen, A alpha chain-like isoform X1 [K06751]
* 122111319: saoe class I histocompatibility antigen, A alpha chain-like isoform X1 [K06751]
* 122111320: saoe class I histocompatibility antigen, A alpha chain-like isoform X1 [K06751]
* 122111321: HLA class I histocompatibility antigen, B alpha chain-like isoform X1 [K06751]
* 122111322: patr class I histocompatibility antigen, A-126 alpha chain-like isoform X1 [K06751]
* 122111324: saoe class I histocompatibility antigen, A alpha chain-like isoform X1 [K06751]
* 122111325: saoe class I histocompatibility antigen, A alpha chain-like isoform X1 [K06751]
* 122111326: saoe class I histocompatibility antigen, A alpha chain-like isoform X1 [K06751]
* 122111099: HLA class II histocompatibility antigen, DP alpha 1 chain [K06752]
* 122111100: HLA class II histocompatibility antigen, DO alpha chain [K06752]
* 122111152: HLA class II histocompatibility antigen, DO beta chain-like [K06752]
* 122111153: HLA class II histocompatibility antigen, DR beta 4 chain-like [K06752]
* 122111154: H-2 class II histocompatibility antigen, E-S beta chain-like [K06752]
* 122111155: HLA class II histocompatibility antigen, DR beta 4 chain-like [K06752]
* 122111156: HLA class II histocompatibility antigen, DR alpha chain [K06752]
* 122111157: DLA class II histocompatibility antigen, DR-1 beta chain-like [K06752]
* 122111160: HLA class II histocompatibility antigen, DP beta 1 chain-like [K06752]
* 122111352: HLA class II histocompatibility antigen, DM beta chain [K06752]
* 122111353: HLA class II histocompatibility antigen, DM alpha chain [K06752]
* Prf1 (122122303): perforin-1 [K07818]
* Cga (122107797): glycoprotein hormones alpha chain [K08522]
* 122125452: T cell receptor alpha chain V region [K10784]
* 122125471: T cell receptor alpha chain V region [K10784]
* Tg (122125340): thyroglobulin [K10809]
